MapMan bin: RNA biosynthesis > transcriptional regulation > transcription factor (ARID)
Species: Citrus clementina
Database: MapMan bin assignment (PLAZA 5.0)
Identifier: 15.5.25
Parent bin: RNA biosynthesis > transcriptional regulation

Genes assigned to this bin (5):
- Ciclev10030351m.g
- LOC18037306 (AT-rich interactive domain-containing protein 6)
- LOC18042525 (AT-rich interactive domain-containing protein 6)
- LOC18047558 (AT-rich interactive domain-containing protein 1)
- LOC18048556 (AT-rich interactive domain-containing protein 2)
